Organism: Pleomorphomonas carboxyditropha. Proteins placed by automatic annotation (unreviewed entries).

Other members. Genes: CJ014_22115 (A0A2G9WS79), CJ014_19115 (A0A2G9WS81)

Pathway: hexose metabolism (carbohydrate metabolism) in Pleomorphomonas carboxyditropha.
